Organism: Streptomyces paradoxus. Proteins placed by automatic annotation (unreviewed entries).

Sub-pathway: acetyl-CoA from acetate
Step 1 of 2: acetate kinase (EC 2.7.2.1). Genes: ackA (HNR57_002897, A0A7W9TC01)
  acetate + ATP = acetyl phosphate + ADP [RHEA:11352]
Step 2 of 2: phosphate acetyltransferase (EC 2.3.1.8). Genes: HNR57_002898 (A0A7W9TBJ4)
  acetyl-CoA + phosphate = acetyl phosphate + CoA [RHEA:19521]

Pathway: acetyl-CoA biosynthesis (metabolic intermediate biosynthesis) in Streptomyces paradoxus.
